MapMan bin: Coenzyme metabolism > tetrahydrofolate metabolism
Species: Tripterygium wilfordii
Database: MapMan bin assignment (PLAZA 5.0)
Identifier: 7.5
Parent bin: Coenzyme metabolism
Child terms with annotated genes: Coenzyme metabolism > tetrahydrofolate metabolism > p-aminobenzoate biosynthesis (4); Coenzyme metabolism > tetrahydrofolate metabolism > pterin biosynthesis (4); Coenzyme metabolism > tetrahydrofolate metabolism > bifunctional dihydropterin diphosphokinase and dihydropteroate synthase (2); Coenzyme metabolism > tetrahydrofolate metabolism > dihydrofolate synthetase (1); Coenzyme metabolism > tetrahydrofolate metabolism > dihydrofolate reductase (2); Coenzyme metabolism > tetrahydrofolate metabolism > folyl-polyglutamate synthetase (3); Coenzyme metabolism > tetrahydrofolate metabolism > tetrahydrofolate (THF) interconversions (7); Coenzyme metabolism > tetrahydrofolate metabolism > gamma-glutamyl hydrolase (GGH) (1); Coenzyme metabolism > tetrahydrofolate metabolism > tetrahydrofolate deformylase (PURU) (2)

Coenzyme metabolism > tetrahydrofolate metabolism > p-aminobenzoate biosynthesis (4):
- TWI15G0420
- TWI32G0929
- TWI38G1549
- TWI39G0413

Coenzyme metabolism > tetrahydrofolate metabolism > pterin biosynthesis (4):
TWI18G1123, TWI75G0253, TWI36G0434, TWI31G0716

Coenzyme metabolism > tetrahydrofolate metabolism > bifunctional dihydropterin diphosphokinase and dihydropteroate synthase (2):
TWI75G0045, TWI79G0826

Coenzyme metabolism > tetrahydrofolate metabolism > dihydrofolate synthetase (1):
TWI39G1077

Coenzyme metabolism > tetrahydrofolate metabolism > dihydrofolate reductase (2):
- TWI79G0568
- TWI31G0187

Coenzyme metabolism > tetrahydrofolate metabolism > folyl-polyglutamate synthetase (3):
TWI38G0361, TWI53G1708, TWI63G0421

Coenzyme metabolism > tetrahydrofolate metabolism > tetrahydrofolate (THF) interconversions (7):
TWI74G0771 TWI34G0343 TWI15G1037 TWI14G0598 TWI75G1117 TWI60G1346 TWI23G0242

Coenzyme metabolism > tetrahydrofolate metabolism > gamma-glutamyl hydrolase (GGH) (1):
- TWI39G0119

Coenzyme metabolism > tetrahydrofolate metabolism > tetrahydrofolate deformylase (PURU) (2):
- TWI60G0612
- TWI81G0562
